A KEGG organism pathway
Organism: Acanthaster planci (crown-of-thorns starfish) (Eukaryotes > Animals > other Deuterostomes > Echinoderms)
Derived from the reference map by orthology, which does not show that the pathway is active here.

[Reaction sequence 1]
Step 1: Pantothenate => D-4'-Phosphopantothenate. ATP + Pantothenate <=> ADP + D-4'-Phosphopantothenate (R03018, EC 2.7.1.33). Catalysed by type II pantothenate kinase: 110977050.
Step 2: D-4'-Phosphopantothenate => (R)-4'-Phosphopantothenoyl-L-cysteine. ATP + D-4'-Phosphopantothenate + L-Cysteine <=> AMP + Diphosphate + (R)-4'-Phosphopantothenoyl-L-cysteine (R04230, EC 6.3.2.51). Catalysed by phosphopantothenate---cysteine ligase (ATP): 110986600.
Step 3: (R)-4'-Phosphopantothenoyl-L-cysteine => Pantetheine 4'-phosphate. (R)-4'-Phosphopantothenoyl-L-cysteine <=> Pantetheine 4'-phosphate + CO2 (R03269, EC 4.1.1.36). Catalysed by phosphopantothenoylcysteine decarboxylase: ppcdc (110986808).
Step 4: Pantetheine 4'-phosphate <=> Dephospho-CoA. ATP + Pantetheine 4'-phosphate <=> Diphosphate + Dephospho-CoA (R03035, EC 2.7.7.3). Catalysed by phosphopantetheine adenylyltransferase / dephospho-CoA kinase: 110989257.
Step 5: Dephospho-CoA => CoA. ATP + Dephospho-CoA <=> ADP + CoA (R00130, EC 2.7.1.24). Catalysed by dephospho-CoA kinase: dcakd (110973351); phosphopantetheine adenylyltransferase / dephospho-CoA kinase: 110989257.

[Reaction sequence 2]
Step 1: Uracil <=> 5,6-Dihydrouracil. 5,6-Dihydrouracil + NADP+ <=> Uracil + NADPH + H+ (R00978, EC 1.3.1.2). Catalysed by dihydropyrimidine dehydrogenase (NADP+): dpyd (110980146).
Step 2: 5,6-Dihydrouracil => 3-Ureidopropionate. 5,6-Dihydrouracil + H2O <=> 3-Ureidopropionate (R02269, EC 3.5.2.2). Catalysed by dihydropyrimidinase: 110981115.
Step 3: 3-Ureidopropionate => beta-Alanine. 3-Ureidopropionate + H2O <=> beta-Alanine + CO2 + Ammonia (R00905, EC 3.5.1.6). Catalysed by beta-ureidopropionase: upb1 (110976615).
Step 4: New starting compound: Thymine => (R)-5,6-Dihydrothymine. (R)-5,6-Dihydrothymine + NADP+ <=> Thymine + NADPH + H+ (R01415, EC 1.3.1.2). Catalysed by dihydropyrimidine dehydrogenase (NADP+): dpyd.
Step 5: (R)-5,6-Dihydrothymine => (R)-3-Ureidoisobutyrate. (R)-5,6-Dihydrothymine + H2O <=> (R)-3-Ureidoisobutyrate (R03055, EC 3.5.2.2). Catalysed by dihydropyrimidinase: 110981115.
Step 6: (R)-3-Ureidoisobutyrate => (R)-3-Amino-2-methylpropanoate. (R)-3-Ureidoisobutyrate + H2O <=> (R)-3-Amino-2-methylpropanoate + CO2 + Ammonia (R04666, EC 3.5.1.6). Catalysed by beta-ureidopropionase: upb1.

[Further reactions]
  L-Valine <=> 3-Methyl-2-oxobutanoic acid. L-Valine + 2-Oxoglutarate <=> 3-Methyl-2-oxobutanoic acid + L-Glutamate (R01214, EC 2.6.1.42). Catalysed by branched-chain amino acid aminotransferase: 110975395.
  L-Aspartate => beta-Alanine. L-Aspartate <=> beta-Alanine + CO2 (R00489, EC 4.1.1.11). Catalysed by sulfinoalanine decarboxylase / aspartate 1-decarboxylase: 110974867.
  3-Aminopropanal => beta-Alanine. 3-Aminopropanal + NAD+ + H2O <=> beta-Alanine + NADH + H+ (R00904, EC 1.2.1.3). Catalysed by aldehyde dehydrogenase (NAD+): 110980365, 110987489, 110991022, aldh16a1 (110991213).
  Pantetheine 4'-phosphate <=> Dephospho-CoA. Dephospho-CoA + H2O <=> Pantetheine 4'-phosphate + AMP (R03036, EC 3.6.1.9). Catalysed by ectonucleotide pyrophosphatase/phosphodiesterase family member 1/3: LOC110979289 (110979289), LOC110985706 (110985706), LOC110985707 (110985707).
  CoA + Apo-[acyl-carrier protein] => Acyl-carrier protein + Adenosine 3',5'-bisphosphate. CoA + Apo-[acyl-carrier protein] <=> Adenosine 3',5'-bisphosphate + Acyl-carrier protein (R01625, EC 2.7.8.-). Catalysed by 4'-phosphopantetheinyl transferase: aasdhppt (110983734).
  Pantetheine => Pantetheine 4'-phosphate. ATP + Pantetheine <=> ADP + Pantetheine 4'-phosphate (R02971, EC 2.7.1.33). Catalysed by type II pantothenate kinase: 110977050.
  N-((R)-Pantothenoyl)-L-cysteine => (R)-4'-Phosphopantothenoyl-L-cysteine. ATP + N-((R)-Pantothenoyl)-L-cysteine <=> ADP + (R)-4'-Phosphopantothenoyl-L-cysteine (R04391, EC 2.7.1.33). Catalysed by type II pantothenate kinase: 110977050.

[Compounds on the reference map, across all species]
CoA; Pyruvate; L-Aspartate; Adenosine 3',5'-bisphosphate; L-Cysteine; beta-Alanine; Uracil; 3-Methyl-2-oxobutanoic acid; L-Valine; Acyl-carrier protein; 5,6-Dihydrouracil; (R)-Pantoate; Spermine; Pantetheine; Pantothenate; Dephospho-CoA; 2-Dehydropantoate; (R)-4-Dehydropantoate; (R)-3,3-Dimethylmalate; Pantetheine 4'-phosphate; 3-Ureidopropionate; D-4'-Phosphopantothenate; Apo-[acyl-carrier protein]; N-((R)-Pantothenoyl)-L-cysteine; (R)-2,3-Dihydroxy-3-methylbutanoate; (R)-4'-Phosphopantothenoyl-L-cysteine; 3-Aminopropanal; Pantothenol; (S)-2-Acetolactate; (R)-4-Phosphopantoate

This pathway is Pantothenate and CoA biosynthesis - Acanthaster planci (crown-of-thorns starfish).
KEGG pathway aplc00770
Class: Metabolism > Metabolism of cofactors and vitamins

[Modules complete in this genome]
  Pyrimidine degradation, uracil => beta-alanine, thymine => 3-aminoisobutanoate (M00046)
  Coenzyme A biosynthesis, pantothenate => CoA (M00120)

[Related pathways]
  Glycolysis / Gluconeogenesis; Pyrimidine metabolism; Alanine, aspartate and glutamate metabolism; Cysteine and methionine metabolism; Arginine and proline metabolism; beta-Alanine metabolism; Propanoate metabolism
